Organism: Aquilegia oxysepala
Source: MapMan bin assignment (PLAZA 5.0)

Component (1):
Aqoxy7G00663

Component (1):
Aqoxy2G00910

MapMan bin: Cell cycle organisation > mitosis and meiosis > meiotic recombination > DNA strand exchange > RAD51c-XRCC3 accessory DSB repair heterodimer
Identifier: 13.3.5.4.3
Parent bin: Cell cycle organisation > mitosis and meiosis > meiotic recombination > DNA strand exchange
Child terms with annotated genes: Cell cycle organisation > mitosis and meiosis > meiotic recombination > DNA strand exchange > RAD51c-XRCC3 accessory DSB repair heterodimer > component RAD51C (1); Cell cycle organisation > mitosis and meiosis > meiotic recombination > DNA strand exchange > RAD51c-XRCC3 accessory DSB repair heterodimer > component XRCC3 (1)
